# Photosynthesis > photophosphorylation > chlororespiration > NADH dehydrogenase-like (NDH) complex > assembly and maintenance > assembly factor (CRR7)

Organism: Oryza alta
Source: MapMan bin assignment (PLAZA 5.0)

Genes assigned to this bin (1):
- GWHGAZTO005209

Identifier: 1.1.8.1.6.6
Parent bin: Photosynthesis > photophosphorylation > chlororespiration > NADH dehydrogenase-like (NDH) complex > assembly and maintenance
